A KEGG organism pathway
Organism: Methanohalophilus portucalensis (Prokaryotes > Archaea > Methanobacteriota > Methanohalophilus)
The steps and any description are KEGG's general ones. This genome's genes are matched to them by orthology.

[Reactions]
1D-myo-Inositol 3-phosphate => myo-Inositol. 1D-myo-Inositol 3-phosphate + H2O <=> myo-Inositol + Orthophosphate (R01187, EC 3.1.3.25). Catalysed by myo-inositol-1(or 4)-monophosphatase: BKM01_03980.
Inositol 1-phosphate => myo-Inositol. Inositol 1-phosphate + H2O <=> myo-Inositol + Orthophosphate (R01185, EC 3.1.3.25). Catalysed by myo-inositol-1(or 4)-monophosphatase: BKM01_03980.
Glycerone phosphate => D-Glyceraldehyde 3-phosphate. D-Glyceraldehyde 3-phosphate <=> Glycerone phosphate (R01015, EC 5.3.1.1). Catalysed by triosephosphate isomerase (TIM): BKM01_06015.
myo-Inositol 4-phosphate => myo-Inositol. myo-Inositol 4-phosphate + H2O <=> myo-Inositol + Orthophosphate (R01186, EC 3.1.3.25). Catalysed by myo-inositol-1(or 4)-monophosphatase: BKM01_03980.
D-Glucose 6-phosphate <=> 1D-myo-Inositol 3-phosphate (R07324, EC 5.5.1.4). Catalysed by myo-inositol-1-phosphate synthase: BKM01_02320.

This pathway is Inositol phosphate metabolism - Methanohalophilus portucalensis.
KEGG pathway mpot00562
Class: Metabolism > Carbohydrate metabolism
